A KEGG organism pathway
Organism: Streptomyces xanthii (Prokaryotes > Bacteria > Actinomycetota > Streptomyces)
The steps and any description are KEGG's general ones. This genome's genes are matched to them by orthology.

Reactions:
L-Tyrosine => L-Tyrosyl-tRNA(Tyr). ATP + L-Tyrosine + tRNA(Tyr) <=> AMP + Diphosphate + L-Tyrosyl-tRNA(Tyr) (R02918, EC 6.1.1.1). Catalysed by tyrosyl-tRNA synthetase: IAG42_27750.
L-Alanine => L-Alanyl-tRNA. ATP + L-Alanine + tRNA(Ala) <=> AMP + Diphosphate + L-Alanyl-tRNA (R03038, EC 6.1.1.7). Catalysed by alanyl-tRNA synthetase: alaS (IAG42_29625).
L-Arginine => L-Arginyl-tRNA(Arg). ATP + L-Arginine + tRNA(Arg) <=> AMP + Diphosphate + L-Arginyl-tRNA(Arg) (R03646, EC 6.1.1.19). Catalysed by arginyl-tRNA synthetase: argS (IAG42_15125), IAG42_11150.
L-Asparaginyl-tRNA(Asn) => L-Aspartyl-tRNA(Asn). L-Asparaginyl-tRNA(Asn) + L-Glutamate + Orthophosphate + ADP <=> L-Aspartyl-tRNA(Asn) + L-Glutamine + ATP + H2O (R04212, EC 6.3.5.6). Catalysed by aspartyl-tRNA(Asn)/glutamyl-tRNA(Gln) amidotransferase subunit A: IAG42_22490, gatA (IAG42_10330); aspartyl-tRNA(Asn)/glutamyl-tRNA(Gln) amidotransferase subunit B: gatB (IAG42_10320); aspartyl-tRNA(Asn)/glutamyl-tRNA(Gln) amidotransferase subunit C: gatC (IAG42_10335).
L-Cysteine => L-Cysteinyl-tRNA(Cys). ATP + L-Cysteine + tRNA(Cys) <=> AMP + Diphosphate + L-Cysteinyl-tRNA(Cys) (R03650, EC 6.1.1.16). Catalysed by cysteinyl-tRNA synthetase: IAG42_16140, IAG42_36875.
Glutaminyl-tRNA => L-Glutamyl-tRNA(Gln). Glutaminyl-tRNA + L-Glutamate + Orthophosphate + ADP <=> L-Glutamyl-tRNA(Gln) + L-Glutamine + ATP + H2O (R03905, EC 6.3.5.7). Catalysed by aspartyl-tRNA(Asn)/glutamyl-tRNA(Gln) amidotransferase subunit A: IAG42_22490, gatA; aspartyl-tRNA(Asn)/glutamyl-tRNA(Gln) amidotransferase subunit B: gatB; aspartyl-tRNA(Asn)/glutamyl-tRNA(Gln) amidotransferase subunit C: gatC.
Glycine => Glycyl-tRNA(Gly). ATP + Glycine + tRNA(Gly) <=> AMP + Diphosphate + Glycyl-tRNA(Gly) (R03654, EC 6.1.1.14). Catalysed by glycyl-tRNA synthetase: IAG42_24140.
L-Histidine => L-Histidyl-tRNA(His). ATP + L-Histidine + tRNA(His) <=> AMP + Diphosphate + L-Histidyl-tRNA(His) (R03655, EC 6.1.1.21). Catalysed by histidyl-tRNA synthetase: IAG42_29590.
L-Isoleucine => L-Isoleucyl-tRNA(Ile). ATP + L-Isoleucine + tRNA(Ile) <=> AMP + Diphosphate + L-Isoleucyl-tRNA(Ile) (R03656, EC 6.1.1.5). Catalysed by isoleucyl-tRNA synthetase: IAG42_26255.
L-Leucine => L-Leucyl-tRNA. ATP + L-Leucine + tRNA(Leu) <=> AMP + Diphosphate + L-Leucyl-tRNA (R03657, EC 6.1.1.4). Catalysed by leucyl-tRNA synthetase: IAG42_23825.
L-Lysine => L-Lysyl-tRNA. ATP + L-Lysine + tRNA(Lys) <=> AMP + Diphosphate + L-Lysyl-tRNA (R03658, EC 6.1.1.6). Catalysed by lysyl-tRNA synthetase, class I: IAG42_15120; lysyl-tRNA synthetase, class II: IAG42_19620, IAG42_25765.
L-Methionine => L-Methionyl-tRNA. ATP + L-Methionine + tRNA(Met) <=> AMP + Diphosphate + L-Methionyl-tRNA (R03659, EC 6.1.1.10). Catalysed by methionyl-tRNA synthetase: IAG42_18280, IAG42_36920.
L-Methionyl-tRNA + 10-Formyltetrahydrofolate <=> Tetrahydrofolate + N-Formylmethionyl-tRNA (R03940, EC 2.1.2.9). Catalysed by methionyl-tRNA formyltransferase: IAG42_29760.
L-Phenylalanine => L-Phenylalanyl-tRNA(Phe). ATP + L-Phenylalanine + tRNA(Phe) <=> AMP + Diphosphate + L-Phenylalanyl-tRNA(Phe) (R03660, EC 6.1.1.20). Catalysed by phenylalanyl-tRNA synthetase alpha chain: pheS (IAG42_29125); phenylalanyl-tRNA synthetase beta chain: IAG42_29130.
L-Proline => L-Prolyl-tRNA(Pro). ATP + L-Proline + tRNA(Pro) <=> AMP + Diphosphate + L-Prolyl-tRNA(Pro) (R03661, EC 6.1.1.15). Catalysed by prolyl-tRNA synthetase: IAG42_09275, IAG42_09655.
L-Serine => L-Seryl-tRNA(Ser). ATP + L-Serine + tRNA(Ser) <=> AMP + Diphosphate + L-Seryl-tRNA(Ser) (R03662, EC 6.1.1.11). Catalysed by seryl-tRNA synthetase: serS (IAG42_17425), serS (IAG42_00615).
L-Threonine => L-Threonyl-tRNA(Thr). ATP + L-Threonine + tRNA(Thr) <=> AMP + Diphosphate + L-Threonyl-tRNA(Thr) (R03663, EC 6.1.1.3). Catalysed by threonyl-tRNA synthetase: IAG42_29475, thrS (IAG42_12665).
L-Tryptophan => L-Tryptophanyl-tRNA(Trp). ATP + L-Tryptophan + tRNA(Trp) <=> AMP + Diphosphate + L-Tryptophanyl-tRNA(Trp) (R03664, EC 6.1.1.2). Catalysed by tryptophanyl-tRNA synthetase: trpS (IAG42_01810), trpS (IAG42_13520).
L-Valine => L-Valyl-tRNA(Val). ATP + L-Valine + tRNA(Val) <=> AMP + Diphosphate + L-Valyl-tRNA(Val) (R03665, EC 6.1.1.9). Catalysed by valyl-tRNA synthetase: IAG42_23590.
L-Aspartate => L-Aspartyl-tRNA(Asp). tRNA(Asp) + L-Aspartate + ATP <=> L-Aspartyl-tRNA(Asp) + Diphosphate + AMP (R05577, EC 6.1.1.12). Catalysed by aspartyl-tRNA synthetase: aspS (IAG42_18275).
L-Glutamate => L-Glutamyl-tRNA(Glu). tRNA(Glu) + L-Glutamate + ATP <=> L-Glutamyl-tRNA(Glu) + Diphosphate + AMP (R05578, EC 6.1.1.17). Catalysed by glutamyl-tRNA synthetase: IAG42_09915.
L-Serine => L-Seryl-tRNA(Sec). ATP + L-Serine + tRNA(Sec) <=> AMP + Diphosphate + L-Seryl-tRNA(Sec) (R08218, EC 6.1.1.11). Catalysed by seryl-tRNA synthetase: serS.

Other genes on the map:
IAG42_20435: tRNA-Ala [K14218]
IAG42_17870: tRNA-Ala [K14218]
IAG42_23185: tRNA-Arg [K14219]
IAG42_11160: tRNA-Arg [K14219]
IAG42_20245: tRNA-Arg [K14219]
IAG42_17260: tRNA-Arg [K14219]
IAG42_24315: tRNA-Asn [K14220]
IAG42_24320: tRNA-Asn [K14220]
IAG42_16875: tRNA-Asp [K14221]
IAG42_16900: tRNA-Asp [K14221]
IAG42_29375: tRNA-Cys [K14222]
IAG42_21700: tRNA-Cys [K14222]
IAG42_09890: tRNA-Gln [K14223]
IAG42_09905: tRNA-Gln [K14223]
IAG42_20695: tRNA-Gln [K14223]
IAG42_09885: tRNA-Glu [K14224]
IAG42_09895: tRNA-Glu [K14224]
IAG42_09900: tRNA-Glu [K14224]
IAG42_16870: tRNA-Glu [K14224]
IAG42_23555: tRNA-Gly [K14225]
IAG42_18585: tRNA-Gly [K14225]
IAG42_29380: tRNA-Gly [K14225]
IAG42_16990: tRNA-Gly [K14225]
IAG42_17015: tRNA-Gly [K14225]
IAG42_16985: tRNA-Gly [K14225]
IAG42_22625: tRNA-His [K14226]
IAG42_17840: tRNA-Ile [K14227]
IAG42_05885: tRNA-Leu [K14228]
IAG42_28625: tRNA-Leu [K14228]
IAG42_17985: tRNA-Leu [K14228]
IAG42_20915: tRNA-Leu [K14228]
IAG42_26790: tRNA-Leu [K14228]
IAG42_22250: tRNA-Lys [K14229]
IAG42_22445: tRNA-Lys [K14229]
IAG42_22525: tRNA-Lys [K14229]
IAG42_16835: tRNA-Lys [K14229]
IAG42_11745: tRNA-Met [K14230]
IAG42_11755: tRNA-Met [K14230]
IAG42_14475: tRNA-Met [K14230]
IAG42_16775: tRNA-Met [K14230]
IAG42_24325: tRNA-Ile [K14230]
IAG42_16880: tRNA-Phe [K14231]
IAG42_04970: tRNA-Pro [K14232]
IAG42_05065: tRNA-Pro [K14232]
IAG42_19200: tRNA-Pro [K14232]
IAG42_23560: tRNA-Pro [K14232]
IAG42_17265: tRNA-Ser [K14233]
IAG42_17050: tRNA-Ser [K14233]
IAG42_17330: tRNA-Ser [K14233]
IAG42_17145: tRNA-Ser [K14233]
IAG42_16110: tRNA-Thr [K14234]
IAG42_08960: tRNA-Thr [K14234]
IAG42_14480: tRNA-Thr [K14234]
IAG42_19440: tRNA-Thr [K14234]
IAG42_14410: tRNA-Trp [K14235]
IAG42_14515: tRNA-Tyr [K14236]
IAG42_29360: tRNA-Val [K14237]
IAG42_29365: tRNA-Val [K14237]
IAG42_29370: tRNA-Val [K14237]
IAG42_29435: tRNA-Val [K14237]
IAG42_29445: tRNA-Val [K14237]
IAG42_24720: tRNA-Val [K14237]

Name of this pathway: Aminoacyl-tRNA biosynthesis - Streptomyces xanthii
KEGG pathway sxn00970
Class: Genetic Information Processing > Translation
